A KEGG organism pathway
Organism: Ferrimonas balearica (Prokaryotes > Bacteria > other Gammaproteobacteria > Ferrimonas)
Projected from a reference pathway through KEGG orthologs, so not all of it need apply to this organism.

## Reaction sequence 1
(1) D-Glucose 1-phosphate => dTDP-glucose. dTTP + D-Glucose 1-phosphate <=> Diphosphate + dTDP-glucose (R02328, EC 2.7.7.24). Catalysed by glucose-1-phosphate thymidylyltransferase: Fbal_1078.
(2) dTDP-glucose => dTDP-4-oxo-6-deoxy-D-glucose. dTDP-glucose <=> dTDP-4-oxo-6-deoxy-D-glucose + H2O (R06513, EC 4.2.1.46). Catalysed by dTDP-glucose 4,6-dehydratase: Fbal_1081, Fbal_2187.
(3) dTDP-4-oxo-6-deoxy-D-glucose <=> dTDP-4-dehydro-beta-L-rhamnose (R06514, EC 5.1.3.13). Catalysed by dTDP-4-dehydrorhamnose 3,5-epimerase: Fbal_1079.
(4) dTDP-4-dehydro-beta-L-rhamnose => dTDP-L-rhamnose. dTDP-L-rhamnose + NADP+ <=> dTDP-4-dehydro-beta-L-rhamnose + NADPH + H+ (R02777, EC 1.1.1.133). Catalysed by dTDP-4-dehydrorhamnose reductase: Fbal_1080.

## Further reactions
- D-Glucose 1-phosphate <=> D-Glucose 6-phosphate (R08639, EC 5.4.2.2). Catalysed by phosphoglucomutase: Fbal_2366.
- 1D-myo-Inositol 3-phosphate => myo-Inositol. 1D-myo-Inositol 3-phosphate + H2O <=> myo-Inositol + Orthophosphate (R01187, EC 3.1.3.25). Catalysed by myo-inositol-1(or 4)-monophosphatase: Fbal_2763.
- D-Glucose => D-Glucose 6-phosphate. ATP + D-Glucose <=> ADP + D-Glucose 6-phosphate (R00299, EC 2.7.1.2). Catalysed by glucokinase: Fbal_1106.

This pathway is Streptomycin biosynthesis - Ferrimonas balearica.
KEGG pathway fbl00521
Class: Metabolism > Biosynthesis of other secondary metabolites

Streptomycin is an aminocyclitol-aminoglycoside antibiotic produced by Streptomyces griseus. Streptomycin consists of aminocyclitol (streptidine), 6-deoxyhexose (streptose), and N-methyl-L-glucosamine moieties, which are formed by independent biosynthetic pathways. All of the moieties are derived from D-glucose. The streptidine moiety is synthesized via myo-inositol, which is then oxidized at C-1 and transaminated to give scyllo-inosamine. After phosphorylation, the compound is transamidinated by arginine. The same procedure is repeated at the C-3 position. The streptose moiety is made from D-glucose via a dTDP-glucose pathway. The exact biosynthetic route for the N-methyl-L-glucosamine moiety is unknown, though the biosynthetic gene cluster have been proposed.

## Modules complete in this genome
- dTDP-L-Rha biosynthesis, Glc-1P => dTDP-L-Rha (M00793)
